Styrene degradation - Pseudomonas tolaasii
KEGG pathway ptol00643
Organism: Pseudomonas tolaasii (Prokaryotes > Bacteria > other Gammaproteobacteria > Pseudomonas)
Projected from a reference pathway through KEGG orthologs, so not all of it need apply to this organism.
Only part of this genome's gene assignments is listed here.
Class: Metabolism > Xenobiotics biodegradation and metabolism

## Reactions
* 4-Maleylacetoacetate <=> 4-Fumarylacetoacetate (R03181, EC 5.2.1.2). Catalysed by maleylacetoacetate isomerase: maiA (I7845_05245).
* 4-Fumarylacetoacetate => Fumarate + Acetoacetate. Acetoacetate + Fumarate <=> 4-Fumarylacetoacetate + H2O (R01364, EC 3.7.1.2). Catalysed by fumarylacetoacetase: fahA (I7845_05240).
* Acrylic acid => Propenoyl-CoA. Acetyl-CoA + Acrylic acid <=> Acetate + Propenoyl-CoA (R05509, EC 2.8.3.12). Catalysed by glutaconate CoA-transferase, subunit A: I7845_06795; glutaconate CoA-transferase, subunit B: I7845_06800.
